Organism: Salipiger bermudensis HTCC2601. Proteins placed by automatic annotation (unreviewed entries).

Sub-pathway: pyridoxine 5'-phosphate from D-erythrose 4-phosphate
Step 4 of 5: 4-hydroxythreonine-4-phosphate dehydrogenase (EC 1.1.1.262). Genes: pdxA (R2601_24325, Q0FKB4)
  4-(phosphooxy)-L-threonine + NAD(+) = 3-amino-2-oxopropyl phosphate + CO2 + NADH [RHEA:32275]
Step 5 of 5: pyridoxine 5'-phosphate synthase (EC 2.6.99.2). Genes: pdxJ (R2601_12353, Q0FLA7)
  3-amino-2-oxopropyl phosphate + 1-deoxy-D-xylulose 5-phosphate = pyridoxine 5'-phosphate + phosphate + 2 H2O + H(+) [RHEA:15265]

Pathway: pyridoxine 5'-phosphate biosynthesis (cofactor biosynthesis) in Salipiger bermudensis HTCC2601.
